Organism: Citrullus lanatus subsp. vulgaris cv. Charleston Gray
Source: WatermelonCyc enzyme list, placed on PMN pathways by enzyme name (computationally predicted pathway/genome database)

Steps:
1. L-cysteine + an unsulfurated [sulfur carrier] => L-alanine + a sulfurated [sulfur carrier] (EC 2.8.1.7)
   enzyme: cysteine desulfurase, encoded by CLCG01G015460, CLCG01G017940, CLCG02G022570, CLCG02G023280

Genes (4): CLCG01G015460, CLCG01G017940, CLCG02G022570, CLCG02G023280

This is the pathway L-cysteine degradation IV

Identifier: PWY-8452
Pathway class: L-cysteine Degradation
Evidence in the reference record: experimental
